Organism: Malus domestica
Source: MapMan bin assignment (PLAZA 5.0)

Genes assigned to this bin (17):
MD00G1152400, MD06G1148000, MD06G1148200, MD06G1148400, MD06G1149300, MD06G1149400, MD06G1149500, MD06G1151400, MD06G1205000, MD06G1205100, MD06G1205200, MD12G1087800, MD13G1000600, MD14G1216100, MD16G1005000, MD16G1055600, MD16G1055700

MapMan bin: Enzyme classification > EC_2 transferases > EC_2.8 transferase transferring sulfur-containing group
Identifier: 50.2.8
Parent bin: Enzyme classification > EC_2 transferases
